IMP biosynthesis via de novo pathway in Amycolatopsis endophytica

Class: Purine metabolism. Proteins placed by automatic annotation (unreviewed entries).

Sub-pathway: IMP from 5-formamido-1-(5-phospho-D-ribosyl)imidazole-4-carboxamide
Step 1 of 1: IMP cyclohydrolase (EC 3.5.4.10); phosphoribosylaminoimidazolecarboxamide formyltransferase (EC 2.1.2.3). Genes: purH (HNR02_001009, A0A853AYS5)
  IMP + H2O = 5-formamido-1-(5-phospho-D-ribosyl)imidazole-4-carboxamide [RHEA:18445]
  (6R)-10-formyltetrahydrofolate + 5-amino-1-(5-phospho-beta-D-ribosyl)imidazole-4-carboxamide = 5-formamido-1-(5-phospho-D-ribosyl)imidazole-4-carboxamide + (6S)-5,6,7,8-tetrahydrofolate [RHEA:22192]

Sub-pathway: N(1)-(5-phospho-D-ribosyl)glycinamide from 5-phospho-alpha-D-ribose 1-diphosphate
Step 1 of 2: amidophosphoribosyltransferase (EC 2.4.2.14). Genes: purF (HNR02_001952, A0A853B114)
  5-phospho-beta-D-ribosylamine + L-glutamate + diphosphate = 5-phospho-alpha-D-ribose 1-diphosphate + L-glutamine + H2O [RHEA:14905]
Step 2 of 2: phosphoribosylamine--glycine ligase (EC 6.3.4.13). Genes: purD (HNR02_002003, A0A853B103)
  5-phospho-beta-D-ribosylamine + glycine + ATP = N(1)-(5-phospho-beta-D-ribosyl)glycinamide + ADP + phosphate + H(+) [RHEA:17453]

Sub-pathway: N(2)-formyl-N(1)-(5-phospho-D-ribosyl)glycinamide from N(1)-(5-phospho-D-ribosyl)glycinamide (10-formyl THF route)
Step 1 of 1: phosphoribosylglycinamide formyltransferase 1 (EC 2.1.2.2). Genes: purN (HNR02_001010, A0A853AYH2)
  N(1)-(5-phospho-beta-D-ribosyl)glycinamide + (6R)-10-formyltetrahydrofolate = N(2)-formyl-N(1)-(5-phospho-beta-D-ribosyl)glycinamide + (6S)-5,6,7,8-tetrahydrofolate + H(+) [RHEA:15053]

Sub-pathway: 5-amino-1-(5-phospho-D-ribosyl)imidazole from N(2)-formyl-N(1)-(5-phospho-D-ribosyl)glycinamide
Step 1 of 2: phosphoribosylformylglycinamidine synthase (EC 6.3.5.3). Genes: purL (HNR02_001965, A0A853B184)
  N(2)-formyl-N(1)-(5-phospho-beta-D-ribosyl)glycinamide + L-glutamine + ATP + H2O = 2-formamido-N(1)-(5-O-phospho-beta-D-ribosyl)acetamidine + L-glutamate + ADP + phosphate + H(+) [RHEA:17129]
Step 1 of 2: phosphoribosylformylglycinamidine synthase (EC 6.3.5.3); glutaminase (EC 3.5.1.2). Genes: purQ (HNR02_001968, A0A853B1B4)
  N(2)-formyl-N(1)-(5-phospho-beta-D-ribosyl)glycinamide + L-glutamine + ATP + H2O = 2-formamido-N(1)-(5-O-phospho-beta-D-ribosyl)acetamidine + L-glutamate + ADP + phosphate + H(+) [RHEA:17129]
  L-glutamine + H2O = L-glutamate + NH4(+) [RHEA:15889]
Step 2 of 2: phosphoribosylformylglycinamidine cyclo-ligase (EC 6.3.3.1). Genes: purM (HNR02_001951, A0A853B0R2)
  2-formamido-N(1)-(5-O-phospho-beta-D-ribosyl)acetamidine + ATP = 5-amino-1-(5-phospho-beta-D-ribosyl)imidazole + ADP + phosphate + H(+) [RHEA:23032]

Sub-pathway: 5-amino-1-(5-phospho-D-ribosyl)imidazole-4-carboxylate from 5-amino-1-(5-phospho-D-ribosyl)imidazole (N5-CAIR route)
Step 1 of 2: 5-(carboxyamino)imidazole ribonucleotide synthase (EC 6.3.4.18). Genes: purK (HNR02_000873, A0A853AXY8)
  5-amino-1-(5-phospho-beta-D-ribosyl)imidazole + hydrogencarbonate + ATP = 5-carboxyamino-1-(5-phospho-D-ribosyl)imidazole + ADP + phosphate + 2 H(+) [RHEA:19317]
Step 2 of 2: 5-(carboxyamino)imidazole ribonucleotide mutase (EC 5.4.99.18). Genes: purE (HNR02_000872, A0A853AY36)
  5-carboxyamino-1-(5-phospho-D-ribosyl)imidazole + H(+) = 5-amino-1-(5-phospho-D-ribosyl)imidazole-4-carboxylate [RHEA:13193]

Sub-pathway: 5-amino-1-(5-phospho-D-ribosyl)imidazole-4-carboxamide from 5-amino-1-(5-phospho-D-ribosyl)imidazole-4-carboxylate
Step 1 of 2: phosphoribosylaminoimidazolesuccinocarboxamide synthase (EC 6.3.2.6). Genes: purC (HNR02_002631, A0A853B2G6)
  5-amino-1-(5-phospho-D-ribosyl)imidazole-4-carboxylate + L-aspartate + ATP = (2S)-2-[5-amino-1-(5-phospho-beta-D-ribosyl)imidazole-4-carboxamido]succinate + ADP + phosphate + 2 H(+) [RHEA:22628]
Step 2 of 2: adenylosuccinate lyase (EC 4.3.2.2). Genes: HNR02_001981 (A0A853B0T9)
  (2S)-2-[5-amino-1-(5-phospho-beta-D-ribosyl)imidazole-4-carboxamido]succinate = 5-amino-1-(5-phospho-beta-D-ribosyl)imidazole-4-carboxamide + fumarate [RHEA:23920]
  N(6)-(1,2-dicarboxyethyl)-AMP = fumarate + AMP [RHEA:16853]

Sub-pathway: formate from 10-formyl-5,6,7,8-tetrahydrofolate
Step 1 of 1: formyltetrahydrofolate deformylase (EC 3.5.1.10). Genes: purU (HNR02_001366, A0A853AZ28), purU (HNR02_004919, A0A853BB19)
  (6R)-10-formyltetrahydrofolate + H2O = (6S)-5,6,7,8-tetrahydrofolate + formate + H(+) [RHEA:19833]

Not placed at a step:
Other members. Genes: HNR02_006360 (A0A853BDY4)
